Lysine degradation - Arachidicoccus terrestris
KEGG pathway atee00310
Organism: Arachidicoccus terrestris (Prokaryotes > Bacteria > Bacteroidota > Arachidicoccus)
Projected from a reference pathway through KEGG orthologs, so not all of it need apply to this organism.
Class: Metabolism > Amino acid metabolism

Reactions:
5-Oxopentanoate <=> Glutarate. 5-Oxopentanoate + NAD+ + H2O <=> Glutarate + NADH + H+ (R02401, EC 1.2.1.20). Catalysed by succinate-semialdehyde dehydrogenase / glutarate-semialdehyde dehydrogenase: K9M52_00560.
Crotonoyl-CoA => (S)-3-Hydroxybutanoyl-CoA. (S)-3-Hydroxybutanoyl-CoA <=> Crotonoyl-CoA + H2O (R03026, EC 4.2.1.17). Catalysed by 3-hydroxyacyl-CoA dehydrogenase / enoyl-CoA hydratase / 3-hydroxybutyryl-CoA epimerase: K9M52_06435.
(S)-3-Hydroxybutanoyl-CoA <=> Acetoacetyl-CoA. (S)-3-Hydroxybutanoyl-CoA + NAD+ <=> Acetoacetyl-CoA + NADH + H+ (R01975, EC 1.1.1.35). Catalysed by 3-hydroxyacyl-CoA dehydrogenase / enoyl-CoA hydratase / 3-hydroxybutyryl-CoA epimerase: K9M52_06435.
Acetoacetyl-CoA => Acetyl-CoA. 2 Acetyl-CoA <=> CoA + Acetoacetyl-CoA (R00238, EC 2.3.1.9). Catalysed by acetyl-CoA C-acetyltransferase: K9M52_01810.
L-2-Aminoadipate 6-semialdehyde <=> L-2-Aminoadipate (R13037). Catalysed by L-aminoadipate-semialdehyde dehydrogenase: K9M52_03640.
[Dihydrolipoyllysine-residue succinyltransferase] S-glutaryldihydrolipoyllysine => Glutaryl-CoA. Glutaryl-CoA + Enzyme N6-(dihydrolipoyl)lysine <=> CoA + [Dihydrolipoyllysine-residue succinyltransferase] S-glutaryldihydrolipoyllysine (R02571, EC 2.3.1.61). Catalysed by 2-oxoglutarate dehydrogenase E2 component (dihydrolipoamide succinyltransferase): odhB (K9M52_12790), K9M52_13350.
Enzyme N6-(dihydrolipoyl)lysine => Enzyme N6-(lipoyl)lysine. Enzyme N6-(dihydrolipoyl)lysine + NAD+ <=> Enzyme N6-(lipoyl)lysine + NADH + H+ (R07618, EC 1.8.1.4). Catalysed by dihydrolipoyl dehydrogenase: lpdA (K9M52_02240).
